A KEGG organism pathway
Organism: Acinetobacter radioresistens (Prokaryotes > Bacteria > other Gammaproteobacteria > Acinetobacter)
The steps and any description are KEGG's general ones. This genome's genes are matched to them by orthology.
Only part of this genome's gene assignments is listed here.

Reaction sequence 1
(1) Pyruvate + Thiamin diphosphate => 2-(alpha-Hydroxyethyl)thiamine diphosphate. Pyruvate + Thiamin diphosphate <=> 2-(alpha-Hydroxyethyl)thiamine diphosphate + CO2 (R00014, EC 1.2.4.1). Catalysed by pyruvate dehydrogenase E1 component: aceE (DOM24_13715).
(2) 2-(alpha-Hydroxyethyl)thiamine diphosphate + Enzyme N6-(lipoyl)lysine <=> [Dihydrolipoyllysine-residue acetyltransferase] S-acetyldihydrolipoyllysine + Thiamin diphosphate (R03270, EC 1.2.4.1). Catalysed by pyruvate dehydrogenase E1 component: aceE.
(3) [Dihydrolipoyllysine-residue acetyltransferase] S-acetyldihydrolipoyllysine => Acetyl-CoA + Enzyme N6-(dihydrolipoyl)lysine. Acetyl-CoA + Enzyme N6-(dihydrolipoyl)lysine <=> CoA + [Dihydrolipoyllysine-residue acetyltransferase] S-acetyldihydrolipoyllysine (R02569, EC 2.3.1.12). Catalysed by pyruvate dehydrogenase E2 component (dihydrolipoyllysine-residue acetyltransferase): DOM24_05465, DOM24_13710.
- Alternative to steps 1-3: Pyruvate => Acetyl-CoA. Pyruvate + CoA + NAD+ <=> Acetyl-CoA + CO2 + NADH + H+ (R00209, EC 1.2.1.104). Catalysed by pyruvate dehydrogenase E1 component: aceE; dihydrolipoyl dehydrogenase: lpdA (DOM24_03500), lpdA (DOM24_05470), DOM24_12390; pyruvate dehydrogenase E2 component (dihydrolipoyllysine-residue acetyltransferase): DOM24_05465, DOM24_13710.
(4) Enzyme N6-(dihydrolipoyl)lysine <=> Enzyme N6-(lipoyl)lysine. Enzyme N6-(dihydrolipoyl)lysine + NAD+ <=> Enzyme N6-(lipoyl)lysine + NADH + H+ (R07618, EC 1.8.1.4). Catalysed by dihydrolipoyl dehydrogenase: lpdA, DOM24_12390.

Reaction sequence 2
(1) Octanoyl-[acp] => [Lipoyl-carrier protein E2]-N6-octanoyl-L-lysine. Octanoyl-[acp] + Lipoyl-carrier protein E2 <=> [Lipoyl-carrier protein E2]-N6-octanoyl-L-lysine + Acyl-carrier protein (R12427, EC 2.3.1.181). Catalysed by lipoyl(octanoyl) transferase: DOM24_03285.
(2) [Lipoyl-carrier protein E2]-N6-octanoyl-L-lysine => Enzyme N6-(dihydrolipoyl)lysine. [Lipoyl-carrier protein E2]-N6-octanoyl-L-lysine + [Fe-S] cluster scaffold protein carrying a [4Fe-4S]2+ cluster + 2 S-Adenosyl-L-methionine + 2 Reduced [2Fe-2S] ferredoxin + 8 H+ <=> Enzyme N6-(dihydrolipoyl)lysine + [Fe-S] cluster scaffold protein + 2 Hydrogen sulfide + 4 Fe2+ + 2 L-Methionine + 2 5'-Deoxyadenosine + 2 Oxidized [2Fe-2S] ferredoxin (R12423, EC 2.8.1.8). Catalysed by lipoyl synthase: lipA (DOM24_05450), lipA (DOM24_09150).
(3) From the substrate of step 1: Octanoyl-[acp] => [Glycine cleavage system H]-N6-octanoyl-L-lysine. Octanoyl-[acp] + Glycine cleavage system H <=> [Glycine cleavage system H]-N6-octanoyl-L-lysine + Acyl-carrier protein (R12428, EC 2.3.1.181). Catalysed by lipoyl(octanoyl) transferase: DOM24_03285.
(4) [Glycine cleavage system H]-N6-octanoyl-L-lysine => Dihydrolipoylprotein. [Glycine cleavage system H]-N6-octanoyl-L-lysine + [Fe-S] cluster scaffold protein carrying a [4Fe-4S]2+ cluster + 2 S-Adenosyl-L-methionine + 2 Reduced [2Fe-2S] ferredoxin + 8 H+ <=> Dihydrolipoylprotein + [Fe-S] cluster scaffold protein + 2 Hydrogen sulfide + 4 Fe2+ + 2 L-Methionine + 2 5'-Deoxyadenosine + 2 Oxidized [2Fe-2S] ferredoxin (R12424, EC 2.8.1.8). Catalysed by lipoyl synthase: lipA.

Further reactions
- Dihydrolipoylprotein <=> Lipoylprotein. Dihydrolipoylprotein + NAD+ <=> Lipoylprotein + NADH + H+ (R03815, EC 1.8.1.4). Catalysed by dihydrolipoyl dehydrogenase: lpdA, DOM24_12390.
- 2-Oxoglutarate + Thiamin diphosphate => 3-Carboxy-1-hydroxypropyl-ThPP. 2-Oxoglutarate + Thiamin diphosphate <=> 3-Carboxy-1-hydroxypropyl-ThPP + CO2 (R00621, EC 1.2.4.2). Catalysed by 2-oxoglutarate dehydrogenase E1 component: DOM24_03490.
- 3-Carboxy-1-hydroxypropyl-ThPP + Enzyme N6-(lipoyl)lysine <=> [Dihydrolipoyllysine-residue succinyltransferase] S-succinyldihydrolipoyllysine + Thiamin diphosphate (R03316, EC 1.2.4.2). Catalysed by 2-oxoglutarate dehydrogenase E1 component: DOM24_03490.
- [Dihydrolipoyllysine-residue succinyltransferase] S-glutaryldihydrolipoyllysine => Enzyme N6-(dihydrolipoyl)lysine + Glutaryl-CoA. Glutaryl-CoA + Enzyme N6-(dihydrolipoyl)lysine <=> CoA + [Dihydrolipoyllysine-residue succinyltransferase] S-glutaryldihydrolipoyllysine (R02571, EC 2.3.1.61). Catalysed by 2-oxoglutarate dehydrogenase E2 component (dihydrolipoamide succinyltransferase): DOM24_03495.
- [Dihydrolipoyllysine-residue succinyltransferase] S-succinyldihydrolipoyllysine => Succinyl-CoA + Enzyme N6-(dihydrolipoyl)lysine. Succinyl-CoA + Enzyme N6-(dihydrolipoyl)lysine <=> CoA + [Dihydrolipoyllysine-residue succinyltransferase] S-succinyldihydrolipoyllysine (R02570, EC 2.3.1.61). Catalysed by 2-oxoglutarate dehydrogenase E2 component (dihydrolipoamide succinyltransferase): DOM24_03495.

Other genes on the map
- gcvH (DOM24_06550): glycine cleavage system protein GcvH [K02437]

Name of this pathway: Lipoic acid metabolism - Acinetobacter radioresistens
KEGG pathway arj00785
Class: Metabolism > Metabolism of cofactors and vitamins

Modules complete in this genome
- Pyruvate oxidation, pyruvate => acetyl-CoA (M00307)
- Lipoic acid biosynthesis, plants and bacteria, octanoyl-ACP => dihydrolipoyl-E2/H (M00881)
